Organism: Salinibaculum sp. KK48, genome GCF_030505615.1 (Euryarchaeota); 21 of 26 orthologous groups of one pathway present.

- AlaS, Alanyl-tRNA synthetase (COG0013; EC 6.1.1.7): QYL91_RS07585 (WP_302082770.1, 926 aa)
- AsnS, Aspartyl/asparaginyl-tRNA synthetase (COG0017; EC 6.1.1.22): QYL91_RS05985 (WP_302082472.1, 434 aa)
- ArgS, Arginyl-tRNA synthetase (COG0018; EC 6.1.1.19): QYL91_RS01760 (WP_302081666.1, 585 aa)
- CysS, Cysteinyl-tRNA synthetase (COG0215; EC 6.1.1.16): QYL91_RS00275 (WP_302081385.1, 497 aa)
- GatA, Asp-tRNAAsn/Glu-tRNAGln amidotransferase A subunit or related amidase (COG0154; EC 6.3.5.7): QYL91_RS14825 (WP_302081266.1, 428 aa)
- GatB, Asp-tRNAAsn/Glu-tRNAGln amidotransferase B subunit (COG0064): QYL91_RS05970 (WP_302082469.1, 492 aa)
- GatC, Asp-tRNAAsn/Glu-tRNAGln amidotransferase C subunit (COG0721): QYL91_RS14820 (WP_302081265.1, 92 aa)
- GRS1, Glycyl-tRNA synthetase (COG0423; EC 6.1.1.14): QYL91_RS04320 (WP_302082149.1, 579 aa)
- HisS, Histidyl-tRNA synthetase (COG0124; EC 6.1.1.21): QYL91_RS03015 (WP_302081906.1, 434 aa)
- IleS, Isoleucyl-tRNA synthetase (COG0060; EC 6.1.1.5): QYL91_RS04630 (WP_302082208.1, 1076 aa)
- LeuS, Leucyl-tRNA synthetase (COG0495; EC 6.1.1.4): QYL91_RS04680 (WP_302082216.1, 897 aa), QYL91_RS10620 (WP_302080476.1, 878 aa)
- LysS, Lysyl-tRNA synthetase (class I) (COG1384; EC 6.1.1.6): QYL91_RS01910 (WP_302081696.1, 547 aa)
- MetG, Methionyl-tRNA synthetase (COG0143; EC 6.1.1.10): QYL91_RS05910 (WP_302082457.1, 701 aa)
- PheS, Phenylalanyl-tRNA synthetase alpha subunit (COG0016; EC 6.1.1.20): QYL91_RS03325 (WP_302081960.1, 503 aa)
- PheT, Phenylalanyl-tRNA synthetase beta subunit (COG0072; EC 6.1.1.20): QYL91_RS03320 (WP_302081959.1, 601 aa)
- ProS, Prolyl-tRNA synthetase (COG0442; EC 6.1.1.15): QYL91_RS12965 (WP_302080915.1, 486 aa)
- SerS, Seryl-tRNA synthetase (COG0172; EC 6.1.1.11): QYL91_RS03490 (WP_302081991.1, 459 aa)
- TrpS, Tryptophanyl-tRNA synthetase (COG0180; EC 6.1.1.2): QYL91_RS03330 (WP_302081961.1, 555 aa)
- TyrS, Tyrosyl-tRNA synthetase (COG0162; EC 6.1.1.1): QYL91_RS10435 (WP_302080439.1, 346 aa)
- ThrS, Threonyl-tRNA synthetase (COG0441; EC 6.1.1.3): QYL91_RS00780 (WP_302081485.1, 616 aa)
- ValS, Valyl-tRNA synthetase (COG0525; EC 6.1.1.9): QYL91_RS05455 (WP_302082368.1, 873 aa)
Not found in this genome: AspS (COG0173), GlyS (COG0751), GlyQ (COG0752), LysU (COG1190), SepRS (COG2024)

Pathway or system: Aminoacyl-tRNA synthetases.
